Organism: Marinobacter segnicrescens. Proteins placed by automatic annotation (unreviewed entries).

Sub-pathway: oxaloacetate from (S)-malate (quinone route)
Step 1 of 1: malate dehydrogenase (quinone) (EC 1.1.5.4). Genes: mqo (SAMN04487962_10212, A0A1H9ZQL1), mqo (SAMN04487962_1176, A0A1I0GC75)
  (S)-malate + a quinone = a quinol + oxaloacetate [RHEA:46012]

Sub-pathway: isocitrate from oxaloacetate
Step 1 of 2: citrate synthase (unknown stereospecificity) (EC 2.3.3.16); citrate (Si)-synthase (EC 2.3.3.1). Genes: SAMN04487962_10170 (A0A1H9YBF8)
  oxaloacetate + acetyl-CoA + H2O = citrate + CoA + H(+) [RHEA:16845]
Step 1 of 2: citrate synthase (unknown stereospecificity) (EC 2.3.3.16); citrate (Si)-synthase (EC 2.3.3.1); 2-methylcitrate synthase (EC 2.3.3.5). Genes: SAMN04487962_11828 (A0A1I0GH41)
  oxaloacetate + acetyl-CoA + H2O = citrate + CoA + H(+) [RHEA:16845]
  propanoyl-CoA + oxaloacetate + H2O = (2S,3S)-2-methylcitrate + CoA + H(+) [RHEA:23780]
Step 2 of 2: aconitate hydratase (EC 4.2.1.3). Genes: SAMN04487962_11023 (A0A1I0EKR5)
  citrate = D-threo-isocitrate [RHEA:10336]
Step 2 of 2: aconitate hydratase (EC 4.2.1.3); 2-methylisocitrate dehydratase (EC 4.2.1.99). Genes: SAMN04487962_101363 (A0A1H9YWZ8)
  citrate = D-threo-isocitrate [RHEA:10336]
  (2S,3R)-3-hydroxybutane-1,2,3-tricarboxylate = 2-methyl-cis-aconitate + H2O [RHEA:17941]

Sub-pathway: succinate from succinyl-CoA (ligase route)
Step 1 of 1: succinate--CoA ligase (ADP-forming) (EC 6.2.1.5); succinate--CoA ligase (GDP-forming) (EC 6.2.1.4). Genes: sucD (SAMN04487962_10161, A0A1H9YAT8), sucC (SAMN04487962_10162, A0A1H9YAY6)
  succinate + ATP + CoA = succinyl-CoA + ADP + phosphate [RHEA:17661]
  GTP + succinate + CoA = succinyl-CoA + GDP + phosphate [RHEA:22120]

Sub-pathway: fumarate from succinate (eukaryal route)
Step 1 of 1: succinate dehydrogenase (EC 1.3.5.1). Genes: SAMN04487962_10167 (A0A1H9YB47)
  a quinone + succinate = fumarate + a quinol [RHEA:40523]

Not placed at a step:
Other members. Genes: SAMN04487962_10168 (A0A1H9YBH9)

Pathway: tricarboxylic acid cycle (carbohydrate metabolism) in Marinobacter segnicrescens.
